A KEGG organism pathway
Organism: Loxodonta africana (African savanna elephant) (Eukaryotes > Animals > Mammals > Proboscidea)
Derived from the reference map by orthology, which does not show that the pathway is active here.

Interactions and regulation (reference wiring, genes placed by orthology)
- Key: -> activation, -| inhibition, => induced expression, =| repressed expression, --- binding, -+- dissociation, ..> indirect effect, -/- lost interaction, ... state change.
- TLR4/TLR2 -> MYD88
- TLR4/TLR2 -> NOS2 (indirect effect)
- MYD88 -> IRAK1/IRAK4
- IRAK1/IRAK4 -> TRAF6
- TRAF6 -> the complex of TAB1/TAB2 + MAP3K7
- the complex of TAB1/TAB2 + MAP3K7 -> NFKBIB/NFKBIA (phosphorylation, indirect effect)
- NFKBIB/NFKBIA -+- NFKB1/RELA
- NFKB1/RELA => IL1A; IL1B; IL12A/IL12B; TNF
- NOS2 -> Nitric oxide
- IL4 -| NOS2 (indirect effect)
- IL10 -| NOS2 (indirect effect)
- C3 --- CR1
- CR1 -> PTGS2 (indirect effect)
- PTGS2 -> Prostaglandin E2
- C3 --- ITGAM/ITGB2/100662792 [ITGAM]
- ITGAM/ITGB2/100662792 [ITGAM] -> PTGS2 (indirect effect)
- TGFB1/TGFB2/TGFB3 -| NOS2 (indirect effect)
- 104847364 [IGH] --- FCGR1A/FCGR2A/104846346 [FCGR3]
- FCGR1A/FCGR2A/104846346 [FCGR3] -> MAPK13/MAPK12/MAPK14; PTGS2 (indirect effect)
- MAPK13/MAPK12/MAPK14 => NOS2; IL12A/IL12B
- EEF1A1 group (EEF1A1, EEF1A2, 100654978 [EEF1A], 100666097 [EEF1A], 100670451 [EEF1A]) -> PTPN6
- PTPN6 -| MAPK3/MAPK1; JAK1/JAK2 (dephosphorylation)
- MAPK3/MAPK1 -> ELK1; JUN (phosphorylation)
- ELK1 => FOS
- JAK1/JAK2 -> STAT1 (phosphorylation)
- STAT1 => NOS2; IL12A/IL12B; 100659676 [MHC2] group (100659676 [MHC2], 100662176 [MHC2], 100664409 [MHC2], 100664981 [MHC2], 100665266 [MHC2], 100665293 [MHC2], 100665550 [MHC2], 100665834 [MHC2], 100665860 [MHC2], 100666146 [MHC2], 100667002 [MHC2], 100668794 [MHC2], 100669075 [MHC2], 100671798 [MHC2], 100671834 [MHC2], 100672091 [MHC2], 100672379 [MHC2], 100672669 [MHC2], 100673529 [MHC2], 100673824 [MHC2], 100674958 [MHC2], 100675445 [MHC2], 100675728 [MHC2], 111748122 [MHC2], 111748125 [MHC2])
- N-Acylsphingosine -| PRKCB
- N-Acylsphingosine -| MAPK3/MAPK1 (indirect effect)
- PRKCB -> the complex of NCF2 + NCF4 + NCF1
- PRKCB -> MAPK3/MAPK1 (phosphorylation)
- the complex of NCF2 + NCF4 + NCF1 -+- the complex of CYBB + 100666572 [CYBA]
- IFNG --- the complex of IFNGR1 + IFNGR2
- the complex of IFNGR1 + IFNGR2 --- JAK1/JAK2
- the complex of IFNGR1 + IFNGR2 => MARCKSL1 (indirect effect)

Genes
- NFKB1 (100662194): nuclear factor NF-kappa-B p105 subunit isoform X1 [K02580]
- NFKBIB (100657581): NF-kappa-B inhibitor beta [K02581]
- TNF (100677125): tumor necrosis factor isoform X2 [K03156]
- TRAF6 (100671471): TNF receptor-associated factor 6 [K03175; EC 2.3.2.27]
- 100654978: LOW QUALITY PROTEIN: elongation factor 1-alpha 1-like [K03231]
- EEF1A1 (100658260): LOW QUALITY PROTEIN: elongation factor 1-alpha 1 [K03231]
- 100666097: elongation factor 1-alpha-like [K03231]
- 100670451: elongation factor 1-alpha, oocyte form [K03231]
- EEF1A2 (100672959): elongation factor 1-alpha 2 [K03231]
- C3 (100657489): complement C3 [K03990]
- CR1 (100661341): complement receptor type 1-like isoform X1 [K04011]
- MAPK3 (100658240): mitogen-activated protein kinase 3 [K04371; EC 2.7.11.24]
- MAPK1 (100665157): mitogen-activated protein kinase 1 [K04371; EC 2.7.11.24]
- ELK1 (100670835): ETS domain-containing protein Elk-1 isoform X1 [K04375]
- FOS (100674799): LOW QUALITY PROTEIN: proto-oncogene c-Fos [K04379]
- IL1A (100675032): interleukin-1 alpha [K04383]
- TAB1 (100660911): LOW QUALITY PROTEIN: TGF-beta-activated kinase 1 and MAP3K7-binding protein 1 [K04403]
- TAB2 (100656450): TGF-beta-activated kinase 1 and MAP3K7-binding protein 2 isoform X2 [K04404]
- MAP3K7 (100667170): mitogen-activated protein kinase kinase kinase 7 isoform X2 [K04427; EC 2.7.11.25]
- MAPK13 (100656926): mitogen-activated protein kinase 13 [K04441; EC 2.7.11.24]
- MAPK12 (100661039): mitogen-activated protein kinase 12 isoform X1 [K04441; EC 2.7.11.24]
- MAPK14 (100673331): mitogen-activated protein kinase 14 isoform X1 [K04441; EC 2.7.11.24]
- JAK2 (100676652): tyrosine-protein kinase JAK2 isoform X1 [K04447; EC 2.7.10.2]
- JUN (100670432): transcription factor AP-1 [K04448]
- IL1B (100674746): interleukin-1 beta [K04519]
- IFNG (100663285): interferon gamma [K04687]
- MYD88 (100659447): myeloid differentiation primary response protein MyD88 [K04729]
- IRAK1 (100676181): LOW QUALITY PROTEIN: interleukin-1 receptor-associated kinase 1 [K04730; EC 2.7.11.1]
- IRAK4 (100653528): interleukin-1 receptor-associated kinase 4 [K04733; EC 2.7.11.1]
- NFKBIA (100675651): NF-kappa-B inhibitor alpha [K04734]
- RELA (100654730): transcription factor p65 isoform X2 [K04735]
- IFNGR1 (100665172): interferon gamma receptor 1 [K05132]
- IFNGR2 (100667304): interferon gamma receptor 2 isoform X1 [K05133]
- IL12A (100665137): interleukin-12 subunit alpha [K05406]
- IL12B (100657211): interleukin-12 subunit beta [K05425]
- IL4 (100674484): interleukin-4 [K05430]
- IL10 (100665398): interleukin-10 isoform X2 [K05443]
- PTPN6 (100676986): LOW QUALITY PROTEIN: tyrosine-protein phosphatase non-receptor type 6 [K05697; EC 3.1.3.48]
- ITGB1 (100664978): integrin beta-1 isoform X1 [K05719]
- ITGAM (100662231): integrin alpha-M-like [K06461]
- 100662792: integrin alpha-M-like isoform X1 [K06461]
- 104846346: low affinity immunoglobulin gamma Fc region receptor III-A-like [K06463]
- ITGB2 (100665256): integrin beta-2 isoform X1 [K06464]
- FCGR2A (104846329): low affinity immunoglobulin gamma Fc region receptor II-a isoform X2 [K06472]
- ITGA4 (100674409): integrin alpha-4 [K06483]
- FCGR1A (100654406): high affinity immunoglobulin gamma Fc receptor IB isoform X1 [K06498]
- FCGR1A (100654974): high affinity immunoglobulin gamma Fc receptor I [K06498]
- 100659676: DLA class II histocompatibility antigen, DR-1 beta chain-like [K06752]
- 100662176: HLA class II histocompatibility antigen, DP alpha 1 chain-like isoform X4 [K06752]
- 100664409: HLA class II histocompatibility antigen, DQ alpha 2 chain-like [K06752]
- 100664981: LOW QUALITY PROTEIN: HLA class II histocompatibility antigen, DR alpha chain-like [K06752]
- 100665266: LOW QUALITY PROTEIN: mamu class II histocompatibility antigen, DR alpha chain-like [K06752]
- 100665293: HLA class II histocompatibility antigen, DRB1-4 beta chain-like [K06752]
- 100665550: LOW QUALITY PROTEIN: HLA class II histocompatibility antigen, DR alpha chain-like [K06752]
- 100665834: DLA class II histocompatibility antigen, DR-1 beta chain-like [K06752]
- 100665860: DLA class II histocompatibility antigen, DR-1 beta chain-like [K06752]
- 100666146: HLA class II histocompatibility antigen, DR alpha chain-like [K06752]
- 100667002: LOW QUALITY PROTEIN: HLA class II histocompatibility antigen, DR alpha chain-like [K06752]
- 100668794: HLA class II histocompatibility antigen, DQ beta 2 chain-like isoform X2 [K06752]
- 100669075: LOW QUALITY PROTEIN: HLA class II histocompatibility antigen, DQ beta 1 chain-like [K06752]
- 100671798: LOW QUALITY PROTEIN: HLA class II histocompatibility antigen, DP alpha 1 chain [K06752]
- 100671834: HLA class II histocompatibility antigen, DP beta 1 chain-like [K06752]
- 100672091: HLA class II histocompatibility antigen, DO alpha chain isoform X1 [K06752]
- 100672379: HLA class II histocompatibility antigen, DM alpha chain [K06752]
- 100672669: HLA class II histocompatibility antigen, DM beta chain isoform X1 [K06752]
- 100673529: HLA class II histocompatibility antigen, DO beta chain [K06752]
- 100673824: HLA class II histocompatibility antigen, DQ beta 2 chain-like [K06752]
- 100674958: mamu class II histocompatibility antigen, DR alpha chain [K06752]
- 100675445: LOW QUALITY PROTEIN: HLA class II histocompatibility antigen, DR alpha chain-like [K06752]
- 100675728: DLA class II histocompatibility antigen, DR-1 beta chain-like [K06752]
- 111748122: SLA class II histocompatibility antigen, DQ haplotype C beta chain-like [K06752]
- 111748125: HLA class II histocompatibility antigen, DP beta 1 chain-like [K06752]
- 104847364: uncharacterized protein LOC104847364 [K06856]
- 100666572: cytochrome b-245 light chain [K08009]
- NCF2 (100661062): neutrophil cytosol factor 2 isoform X2 [K08010]
- NCF1 (100673308): LOW QUALITY PROTEIN: neutrophil cytosol factor 1 [K08011]
- NCF4 (100670564): LOW QUALITY PROTEIN: neutrophil cytosol factor 4 [K08012]
- TLR2 (100654442): toll-like receptor 2 [K10159]
- TLR4 (100654493): toll-like receptor 4 [K10160]
- JAK1 (100655548): tyrosine-protein kinase JAK1 [K11217; EC 2.7.10.2]
- STAT1 (100668424): signal transducer and activator of transcription 1-alpha/beta [K11220]
- PTGS2 (100666359): prostaglandin G/H synthase 2 [K11987; EC 1.14.99.1]
- NOS2 (100676634): LOW QUALITY PROTEIN: nitric oxide synthase, inducible [K13241; EC 1.14.13.39]
- TGFB1 (100667634): transforming growth factor beta-1 [K13375]
- TGFB2 (100656534): transforming growth factor beta-2 isoform X2 [K13376]
- TGFB3 (100653832): transforming growth factor beta-3 isoform X1 [K13377]
- MARCKSL1 (100667132): MARCKS-related protein [K13536]
- PRKCB (100672078): LOW QUALITY PROTEIN: protein kinase C beta type [K19662; EC 2.7.11.13]
- CYBB (100655878): cytochrome b-245 heavy chain [K21421; EC 1.-.-.-]

Name of this pathway: Leishmaniasis - Loxodonta africana (African savanna elephant)
KEGG pathway lav05140
Class: Human Diseases > Infectious disease: parasitic
